DNA replication in Haloferax mediterranei ATCC 33500

Class: Genetic information processing. Proteins placed by automatic annotation (unreviewed entries).

Member: ribonucleoside-diphosphate reductase (EC 1.17.4.1). Genes: C439_10235 (I3R0L4), C439_17143 (I3RA81)
  a 2'-deoxyribonucleoside 5'-diphosphate + [thioredoxin]-disulfide + H2O = a ribonucleoside 5'-diphosphate + [thioredoxin]-dithiol [RHEA:23252]
